Tryptophan metabolism - Akkermansia massiliensis
KEGG pathway amak00380
Organism: Akkermansia massiliensis (Prokaryotes > Bacteria > Verrucomicrobiota > Akkermansia)
Derived from the reference map by orthology, which does not show that the pathway is active here.
Class: Metabolism > Amino acid metabolism

Reactions:
- 3-Hydroxyanthranilate => Cinnavalininate. 2 3-Hydroxyanthranilate + 4 Oxygen <=> Cinnavalininate + 2 Superoxide + 2 Hydrogen peroxide + 2 H+ (R02670, EC 1.11.1.6). Catalysed by catalase: J5W79_03235, katE (J5W79_12195).
- 2-Oxoadipate => Glutaryl-CoA. 2-Oxoadipate + CoA + NAD+ <=> Glutaryl-CoA + CO2 + NADH + H+ (R01933, EC 1.2.1.-). Catalysed by dihydrolipoyl dehydrogenase: lpdA (J5W79_09875); 2-oxoglutarate dehydrogenase E2 component (dihydrolipoamide succinyltransferase): sucB (J5W79_09890).
